3-deoxy-D-manno-octulosonate biosynthesis in Candidatus Paraburkholderia kirkii UZHbot1

Class: Carbohydrate biosynthesis. Proteins placed by automatic annotation (unreviewed entries).

Sub-pathway: 3-deoxy-D-manno-octulosonate from D-ribulose 5-phosphate
Step 2 of 3: 3-deoxy-8-phosphooctulonate synthase (EC 2.5.1.55). Genes: kdsA (BKIR_c6_3065, G4MFL5)
  D-arabinose 5-phosphate + phosphoenolpyruvate + H2O = 3-deoxy-alpha-D-manno-2-octulosonate-8-phosphate + phosphate [RHEA:14053]
